Glycerol degradation via glycerol kinase pathway in Aspergillus hiratsukae

Class: Polyol metabolism. Proteins placed by automatic annotation (unreviewed entries).

Other members. Genes: CNMCM5793_008449 (A0A8H6P8B5), CNMCM5793_007881 (A0A8H6PSJ3)
